MapMan bin: Vesicle trafficking > post-Golgi trafficking > vesicle tethering > TRAPP-II complex-specific components > component TRAPPC2L
Species: Vanilla planifolia
Database: MapMan bin assignment (PLAZA 5.0)
Identifier: 22.3.4.6.3
Parent bin: Vesicle trafficking > post-Golgi trafficking > vesicle tethering > TRAPP-II complex-specific components

Genes assigned to this bin (2):
- HPP92_007243
- HPP92_012947
